Oxidative phosphorylation in Nostoc sphaeroides CCNUC1

Class: Energy metabolism. Proteins placed by automatic annotation (unreviewed entries).

Member: cytochrome-c oxidase (EC 7.1.1.9). Genes: GXM_00931 (A0A5P8VSM4), GXM_03915 (A0A5P8W1F8), GXM_06149 (A0A5P8W7C2)
  4 Fe(II)-[cytochrome c] + O2 + 8 H(+)(in) = 4 Fe(III)-[cytochrome c] + 2 H2O + 4 H(+)(out) [RHEA:11436]
